Fatty acid biosynthesis - Costertonia aggregata
KEGG pathway cagg00061
Organism: Costertonia aggregata (Prokaryotes > Bacteria > Bacteroidota > Costertonia)
The steps and any description are KEGG's general ones. This genome's genes are matched to them by orthology.
Class: Metabolism > Lipid metabolism

[Fatty acid biosynthesis, elongation (module M00083, complete in this genome)]
(1) Acetyl-[acyl-carrier protein] + Malonyl-[acyl-carrier protein] => Acetoacetyl-[acp]. Acetyl-[acyl-carrier protein] + Malonyl-[acyl-carrier protein] <=> Acetoacetyl-[acp] + CO2 + Acyl-carrier protein (R04355, EC 2.3.1.179, 2.3.1.41). Catalysed by 3-oxoacyl-[acyl-carrier-protein] synthase I: HYG79_16870; 3-oxoacyl-[acyl-carrier-protein] synthase II: fabF (HYG79_09040), HYG79_09670.
(2) Acetoacetyl-[acp] <=> (3R)-3-Hydroxybutanoyl-[acyl-carrier protein]. (3R)-3-Hydroxybutanoyl-[acyl-carrier protein] + NADP+ <=> Acetoacetyl-[acp] + NADPH + H+ (R04533, EC 1.1.1.100). Catalysed by 3-oxoacyl-[acyl-carrier protein] reductase: HYG79_14790, HYG79_15775, fabG (HYG79_17415), HYG79_06370, HYG79_06580, HYG79_06735.
(3) (3R)-3-Hydroxybutanoyl-[acyl-carrier protein] <=> But-2-enoyl-[acyl-carrier protein]. (3R)-3-Hydroxybutanoyl-[acyl-carrier protein] <=> But-2-enoyl-[acyl-carrier protein] + H2O (R04428, EC 4.2.1.59). Catalysed by 3-hydroxyacyl-[acyl-carrier-protein] dehydratase: HYG79_16875; UDP-3-O-[3-hydroxymyristoyl] N-acetylglucosamine deacetylase / 3-hydroxyacyl-[acyl-carrier-protein] dehydratase: HYG79_17440.
(4) But-2-enoyl-[acyl-carrier protein] <=> Butyryl-[acp]. Butyryl-[acp] + NAD+ <=> But-2-enoyl-[acyl-carrier protein] + NADH + H+ (R04429, EC 1.3.1.9). Catalysed by enoyl-[acyl-carrier protein] reductase I: HYG79_00255; enoyl-[acyl-carrier protein] reductase II: HYG79_14010. Alternatively: Butyryl-[acp] + NADP+ <=> But-2-enoyl-[acyl-carrier protein] + NADPH + H+ (R04430, EC 1.3.1.10, 1.3.1.104). Catalysed by enoyl-[acyl-carrier protein] reductase I: HYG79_00255; enoyl-[acyl-carrier protein] reductase III: HYG79_16880.
(5) Butyryl-[acp] + Malonyl-[acyl-carrier protein] => 3-Oxohexanoyl-[acp]. Butyryl-[acp] + Malonyl-[acyl-carrier protein] <=> 3-Oxohexanoyl-[acp] + CO2 + Acyl-carrier protein (R04952, EC 2.3.1.179, 2.3.1.41). Catalysed by 3-oxoacyl-[acyl-carrier-protein] synthase I: HYG79_16870; 3-oxoacyl-[acyl-carrier-protein] synthase II: fabF, HYG79_09670.
(6) 3-Oxohexanoyl-[acp] <=> (3R)-3-Hydroxyhexanoyl-[acyl-carrier protein]. (3R)-3-Hydroxyhexanoyl-[acyl-carrier protein] + NADP+ <=> 3-Oxohexanoyl-[acp] + NADPH + H+ (R04953, EC 1.1.1.100). Catalysed by 3-oxoacyl-[acyl-carrier protein] reductase: HYG79_14790, HYG79_15775, fabG, HYG79_06370, HYG79_06580, HYG79_06735.
(7) (3R)-3-Hydroxyhexanoyl-[acyl-carrier protein] <=> trans-Hex-2-enoyl-[acp]. (3R)-3-Hydroxyhexanoyl-[acyl-carrier protein] <=> trans-Hex-2-enoyl-[acp] + H2O (R04954, EC 4.2.1.59). Catalysed by 3-hydroxyacyl-[acyl-carrier-protein] dehydratase: HYG79_16875; UDP-3-O-[3-hydroxymyristoyl] N-acetylglucosamine deacetylase / 3-hydroxyacyl-[acyl-carrier-protein] dehydratase: HYG79_17440.
(8) trans-Hex-2-enoyl-[acp] <=> Hexanoyl-[acp]. Hexanoyl-[acp] + NAD+ <=> trans-Hex-2-enoyl-[acp] + NADH + H+ (R04955, EC 1.3.1.9). Catalysed by enoyl-[acyl-carrier protein] reductase I: HYG79_00255; enoyl-[acyl-carrier protein] reductase II: HYG79_14010. Alternatively: Hexanoyl-[acp] + NADP+ <=> trans-Hex-2-enoyl-[acp] + NADPH + H+ (R04956, EC 1.3.1.10, 1.3.1.104). Catalysed by enoyl-[acyl-carrier protein] reductase I: HYG79_00255; enoyl-[acyl-carrier protein] reductase III: HYG79_16880.
(9) Hexanoyl-[acp] + Malonyl-[acyl-carrier protein] => 3-Oxooctanoyl-[acp]. Hexanoyl-[acp] + Malonyl-[acyl-carrier protein] <=> 3-Oxooctanoyl-[acp] + CO2 + Acyl-carrier protein (R04957, EC 2.3.1.179, 2.3.1.41). Catalysed by 3-oxoacyl-[acyl-carrier-protein] synthase I: HYG79_16870; 3-oxoacyl-[acyl-carrier-protein] synthase II: fabF, HYG79_09670.
(10) 3-Oxooctanoyl-[acp] <=> (3R)-3-Hydroxyoctanoyl-[acyl-carrier protein]. (3R)-3-Hydroxyoctanoyl-[acyl-carrier protein] + NADP+ <=> 3-Oxooctanoyl-[acp] + NADPH + H+ (R04536, EC 1.1.1.100). Catalysed by 3-oxoacyl-[acyl-carrier protein] reductase: HYG79_14790, HYG79_15775, fabG, HYG79_06370, HYG79_06580, HYG79_06735.
(11) (3R)-3-Hydroxyoctanoyl-[acyl-carrier protein] <=> trans-Oct-2-enoyl-[acp]. (3R)-3-Hydroxyoctanoyl-[acyl-carrier protein] <=> trans-Oct-2-enoyl-[acp] + H2O (R04537, EC 4.2.1.59). Catalysed by 3-hydroxyacyl-[acyl-carrier-protein] dehydratase: HYG79_16875; UDP-3-O-[3-hydroxymyristoyl] N-acetylglucosamine deacetylase / 3-hydroxyacyl-[acyl-carrier-protein] dehydratase: HYG79_17440.
(12) trans-Oct-2-enoyl-[acp] <=> Octanoyl-[acp]. Octanoyl-[acp] + NAD+ <=> trans-Oct-2-enoyl-[acp] + NADH + H+ (R04958, EC 1.3.1.9). Catalysed by enoyl-[acyl-carrier protein] reductase I: HYG79_00255; enoyl-[acyl-carrier protein] reductase II: HYG79_14010. Alternatively: Octanoyl-[acp] + NADP+ <=> trans-Oct-2-enoyl-[acp] + NADPH + H+ (R04959, EC 1.3.1.10, 1.3.1.104). Catalysed by enoyl-[acyl-carrier protein] reductase I: HYG79_00255; enoyl-[acyl-carrier protein] reductase III: HYG79_16880.
(13) Octanoyl-[acp] + Malonyl-[acyl-carrier protein] => 3-Oxodecanoyl-[acp]. Octanoyl-[acp] + Malonyl-[acyl-carrier protein] <=> 3-Oxodecanoyl-[acp] + CO2 + Acyl-carrier protein (R04960, EC 2.3.1.179, 2.3.1.41). Catalysed by 3-oxoacyl-[acyl-carrier-protein] synthase I: HYG79_16870; 3-oxoacyl-[acyl-carrier-protein] synthase II: fabF, HYG79_09670.
(14) 3-Oxodecanoyl-[acp] <=> (3R)-3-Hydroxydecanoyl-[acyl-carrier protein]. (3R)-3-Hydroxydecanoyl-[acyl-carrier protein] + NADP+ <=> 3-Oxodecanoyl-[acp] + NADPH (R04534, EC 1.1.1.100). Catalysed by 3-oxoacyl-[acyl-carrier protein] reductase: HYG79_14790, HYG79_15775, fabG, HYG79_06370, HYG79_06580, HYG79_06735.
(15) (3R)-3-Hydroxydecanoyl-[acyl-carrier protein] <=> trans-Dec-2-enoyl-[acp]. (3R)-3-Hydroxydecanoyl-[acyl-carrier protein] <=> trans-Dec-2-enoyl-[acp] + H2O (R04535, EC 4.2.1.59). Catalysed by 3-hydroxyacyl-[acyl-carrier-protein] dehydratase: HYG79_16875; UDP-3-O-[3-hydroxymyristoyl] N-acetylglucosamine deacetylase / 3-hydroxyacyl-[acyl-carrier-protein] dehydratase: HYG79_17440.
(16) trans-Dec-2-enoyl-[acp] <=> Decanoyl-[acp]. Decanoyl-[acp] + NAD+ <=> trans-Dec-2-enoyl-[acp] + NADH + H+ (R04961, EC 1.3.1.9). Catalysed by enoyl-[acyl-carrier protein] reductase I: HYG79_00255; enoyl-[acyl-carrier protein] reductase II: HYG79_14010. Alternatively: Decanoyl-[acp] + NADP+ <=> trans-Dec-2-enoyl-[acp] + NADPH + H+ (R04962, EC 1.3.1.10, 1.3.1.104). Catalysed by enoyl-[acyl-carrier protein] reductase I: HYG79_00255; enoyl-[acyl-carrier protein] reductase III: HYG79_16880.
(17) Decanoyl-[acp] + Malonyl-[acyl-carrier protein] => 3-Oxododecanoyl-[acp]. Decanoyl-[acp] + Malonyl-[acyl-carrier protein] <=> 3-Oxododecanoyl-[acp] + CO2 + Acyl-carrier protein (R04963, EC 2.3.1.179, 2.3.1.41). Catalysed by 3-oxoacyl-[acyl-carrier-protein] synthase I: HYG79_16870; 3-oxoacyl-[acyl-carrier-protein] synthase II: fabF, HYG79_09670.
(18) 3-Oxododecanoyl-[acp] <=> (3R)-3-Hydroxydodecanoyl-[acyl-carrier protein]. (3R)-3-Hydroxydodecanoyl-[acyl-carrier protein] + NADP+ <=> 3-Oxododecanoyl-[acp] + NADPH + H+ (R04964, EC 1.1.1.100). Catalysed by 3-oxoacyl-[acyl-carrier protein] reductase: HYG79_14790, HYG79_15775, fabG, HYG79_06370, HYG79_06580, HYG79_06735.
(19) (3R)-3-Hydroxydodecanoyl-[acyl-carrier protein] <=> trans-Dodec-2-enoyl-[acp]. (3R)-3-Hydroxydodecanoyl-[acyl-carrier protein] <=> trans-Dodec-2-enoyl-[acp] + H2O (R04965, EC 4.2.1.59). Catalysed by 3-hydroxyacyl-[acyl-carrier-protein] dehydratase: HYG79_16875; UDP-3-O-[3-hydroxymyristoyl] N-acetylglucosamine deacetylase / 3-hydroxyacyl-[acyl-carrier-protein] dehydratase: HYG79_17440.
(20) trans-Dodec-2-enoyl-[acp] <=> Dodecanoyl-[acyl-carrier protein]. Dodecanoyl-[acyl-carrier protein] + NAD+ <=> trans-Dodec-2-enoyl-[acp] + NADH + H+ (R04724, EC 1.3.1.9). Catalysed by enoyl-[acyl-carrier protein] reductase I: HYG79_00255; enoyl-[acyl-carrier protein] reductase II: HYG79_14010. Alternatively: Dodecanoyl-[acyl-carrier protein] + NADP+ <=> trans-Dodec-2-enoyl-[acp] + NADPH + H+ (R04725, EC 1.3.1.10, 1.3.1.104). Catalysed by enoyl-[acyl-carrier protein] reductase I: HYG79_00255; enoyl-[acyl-carrier protein] reductase III: HYG79_16880.
(21) Dodecanoyl-[acyl-carrier protein] + Malonyl-[acyl-carrier protein] => 3-Oxotetradecanoyl-[acp]. Dodecanoyl-[acyl-carrier protein] + Malonyl-[acyl-carrier protein] <=> 3-Oxotetradecanoyl-[acp] + CO2 + Acyl-carrier protein (R04726, EC 2.3.1.179, 2.3.1.41). Catalysed by 3-oxoacyl-[acyl-carrier-protein] synthase I: HYG79_16870; 3-oxoacyl-[acyl-carrier-protein] synthase II: fabF, HYG79_09670.
(22) 3-Oxotetradecanoyl-[acp] <=> (3R)-3-Hydroxytetradecanoyl-[acyl-carrier protein]. (3R)-3-Hydroxytetradecanoyl-[acyl-carrier protein] + NADP+ <=> 3-Oxotetradecanoyl-[acp] + NADPH + H+ (R04566, EC 1.1.1.100). Catalysed by 3-oxoacyl-[acyl-carrier protein] reductase: HYG79_14790, HYG79_15775, fabG, HYG79_06370, HYG79_06580, HYG79_06735.
(23) (3R)-3-Hydroxytetradecanoyl-[acyl-carrier protein] <=> trans-Tetradec-2-enoyl-[acp]. (3R)-3-Hydroxytetradecanoyl-[acyl-carrier protein] <=> trans-Tetradec-2-enoyl-[acp] + H2O (R04568, EC 4.2.1.59). Catalysed by 3-hydroxyacyl-[acyl-carrier-protein] dehydratase: HYG79_16875; UDP-3-O-[3-hydroxymyristoyl] N-acetylglucosamine deacetylase / 3-hydroxyacyl-[acyl-carrier-protein] dehydratase: HYG79_17440.
(24) trans-Tetradec-2-enoyl-[acp] <=> Tetradecanoyl-[acp]. Tetradecanoyl-[acp] + NAD+ <=> trans-Tetradec-2-enoyl-[acp] + NADH + H+ (R04966, EC 1.3.1.9). Catalysed by enoyl-[acyl-carrier protein] reductase I: HYG79_00255; enoyl-[acyl-carrier protein] reductase II: HYG79_14010. Alternatively: Tetradecanoyl-[acp] + NADP+ <=> trans-Tetradec-2-enoyl-[acp] + NADPH + H+ (R04967, EC 1.3.1.10, 1.3.1.104). Catalysed by enoyl-[acyl-carrier protein] reductase I: HYG79_00255; enoyl-[acyl-carrier protein] reductase III: HYG79_16880.
(25) Tetradecanoyl-[acp] + Malonyl-[acyl-carrier protein] => 3-Oxohexadecanoyl-[acp]. Tetradecanoyl-[acp] + Malonyl-[acyl-carrier protein] <=> 3-Oxohexadecanoyl-[acp] + CO2 + Acyl-carrier protein (R04968, EC 2.3.1.179, 2.3.1.41). Catalysed by 3-oxoacyl-[acyl-carrier-protein] synthase I: HYG79_16870; 3-oxoacyl-[acyl-carrier-protein] synthase II: fabF, HYG79_09670.
(26) 3-Oxohexadecanoyl-[acp] <=> (3R)-3-Hydroxypalmitoyl-[acyl-carrier protein]. (3R)-3-Hydroxypalmitoyl-[acyl-carrier protein] + NADP+ <=> 3-Oxohexadecanoyl-[acp] + NADPH + H+ (R04543, EC 1.1.1.100). Catalysed by 3-oxoacyl-[acyl-carrier protein] reductase: HYG79_14790, HYG79_15775, fabG, HYG79_06370, HYG79_06580, HYG79_06735.
(27) (3R)-3-Hydroxypalmitoyl-[acyl-carrier protein] <=> trans-Hexadec-2-enoyl-[acp]. (3R)-3-Hydroxypalmitoyl-[acyl-carrier protein] <=> trans-Hexadec-2-enoyl-[acp] + H2O (R04544, EC 4.2.1.59). Catalysed by 3-hydroxyacyl-[acyl-carrier-protein] dehydratase: HYG79_16875; UDP-3-O-[3-hydroxymyristoyl] N-acetylglucosamine deacetylase / 3-hydroxyacyl-[acyl-carrier-protein] dehydratase: HYG79_17440.
(28) trans-Hexadec-2-enoyl-[acp] <=> Hexadecanoyl-[acp]. Hexadecanoyl-[acp] + NAD+ <=> trans-Hexadec-2-enoyl-[acp] + NADH + H+ (R04969, EC 1.3.1.9). Catalysed by enoyl-[acyl-carrier protein] reductase I: HYG79_00255; enoyl-[acyl-carrier protein] reductase II: HYG79_14010. Alternatively: Hexadecanoyl-[acp] + NADP+ <=> trans-Hexadec-2-enoyl-[acp] + NADPH + H+ (R04970, EC 1.3.1.10, 1.3.1.104). Catalysed by enoyl-[acyl-carrier protein] reductase I: HYG79_00255; enoyl-[acyl-carrier protein] reductase III: HYG79_16880.

[Fatty acid biosynthesis, initiation (module M00082, complete in this genome)]
(1) Acetyl-CoA <=> Malonyl-CoA. ATP + Acetyl-CoA + HCO3- <=> ADP + Orthophosphate + Malonyl-CoA (R00742, EC 6.4.1.2). Catalysed by acetyl-CoA carboxylase, biotin carboxylase subunit: HYG79_06435, accC (HYG79_08755); acetyl-CoA carboxylase carboxyl transferase subunit alpha: HYG79_01905; acetyl-CoA carboxylase carboxyl transferase subunit beta: HYG79_03020; acetyl-CoA carboxylase biotin carboxyl carrier protein: accB (HYG79_08750).
(2) Malonyl-CoA => Malonyl-[acyl-carrier protein]. Malonyl-CoA + Acyl-carrier protein <=> CoA + Malonyl-[acyl-carrier protein] (R01626, EC 2.3.1.39). Catalysed by [acyl-carrier-protein] S-malonyltransferase: fabD (HYG79_03875).
(3) From the substrate of step 1: Acetyl-CoA => Acetyl-[acyl-carrier protein]. Reaction R01624. No gene is listed for this step.
(4) Acetyl-[acyl-carrier protein] + Malonyl-[acyl-carrier protein] => Acetoacetyl-[acp]. Reaction R04355 (HYG79_16870, fabF, HYG79_09670), as in step 1 of module M00083.
* Alternative to steps 3-4: Acetyl-CoA + Malonyl-[acyl-carrier protein] => Acetoacetyl-[acp]. Acetyl-CoA + Malonyl-[acyl-carrier protein] <=> Acetoacetyl-[acp] + CoA + CO2 (R10707, EC 2.3.1.180). Catalysed by 3-oxoacyl-[acyl-carrier-protein] synthase III: HYG79_11755, HYG79_02175, HYG79_08745.

[Further reactions]
* Hexadecanoic acid => Palmitoyl-CoA. ATP + Hexadecanoic acid + CoA <=> AMP + Palmitoyl-CoA + Diphosphate (R01280, EC 6.2.1.3). Catalysed by long-chain-fatty-acid---CoA ligase: HYG79_00840.
* Acyl-[acyl-carrier protein] + Malonyl-[acyl-carrier protein] => 3-Oxoacyl-[acyl-carrier protein]. Acyl-[acyl-carrier protein] + Malonyl-[acyl-carrier protein] <=> 3-Oxoacyl-[acyl-carrier protein] + CO2 + Acyl-carrier protein (R02768, EC 2.3.1.179, 2.3.1.41). Catalysed by 3-oxoacyl-[acyl-carrier-protein] synthase I: HYG79_16870; 3-oxoacyl-[acyl-carrier-protein] synthase II: fabF, HYG79_09670.
* 3-Oxoacyl-[acyl-carrier protein] <=> (3R)-3-Hydroxyacyl-[acyl-carrier protein]. (3R)-3-Hydroxyacyl-[acyl-carrier protein] + NADP+ <=> 3-Oxoacyl-[acyl-carrier protein] + NADPH + H+ (R02767, EC 1.1.1.100). Catalysed by 3-oxoacyl-[acyl-carrier protein] reductase: HYG79_14790, HYG79_15775, fabG, HYG79_06370, HYG79_06580, HYG79_06735.
* (3R)-3-Hydroxyacyl-[acyl-carrier protein] <=> trans-2,3-Dehydroacyl-[acyl-carrier protein]. (3R)-3-Hydroxyacyl-[acyl-carrier protein] <=> trans-2,3-Dehydroacyl-[acyl-carrier protein] + H2O (R10208, EC 4.2.1.59). Catalysed by 3-hydroxyacyl-[acyl-carrier-protein] dehydratase: HYG79_16875; UDP-3-O-[3-hydroxymyristoyl] N-acetylglucosamine deacetylase / 3-hydroxyacyl-[acyl-carrier-protein] dehydratase: HYG79_17440.
* trans-2,3-Dehydroacyl-[acyl-carrier protein] <=> Acyl-[acyl-carrier protein]. Acyl-[acyl-carrier protein] + NAD+ <=> trans-2,3-Dehydroacyl-[acyl-carrier protein] + NADH + H+ (R01403, EC 1.3.1.9). Catalysed by enoyl-[acyl-carrier protein] reductase I: HYG79_00255; enoyl-[acyl-carrier protein] reductase II: HYG79_14010.
* trans-2,3-Dehydroacyl-[acyl-carrier protein] <=> Acyl-[acyl-carrier protein]. Acyl-[acyl-carrier protein] + NADP+ <=> trans-2,3-Dehydroacyl-[acyl-carrier protein] + NADPH + H+ (R01404, EC 1.3.1.10, 1.3.1.104). Catalysed by enoyl-[acyl-carrier protein] reductase I: HYG79_00255; enoyl-[acyl-carrier protein] reductase III: HYG79_16880.
* Hexadecanoyl-[acp] + Malonyl-[acyl-carrier protein] => 3-Oxostearoyl-[acp]. Hexadecanoyl-[acp] + Malonyl-[acyl-carrier protein] <=> 3-Oxostearoyl-[acp] + Acyl-carrier protein + CO2 (R07762, EC 2.3.1.179, 2.3.1.41). Catalysed by 3-oxoacyl-[acyl-carrier-protein] synthase I: HYG79_16870; 3-oxoacyl-[acyl-carrier-protein] synthase II: fabF, HYG79_09670.
* 3-Oxostearoyl-[acp] <=> (3R)-3-Hydroxyoctadecanoyl-[acyl-carrier protein]. 3-Oxostearoyl-[acp] + NADPH + H+ <=> (3R)-3-Hydroxyoctadecanoyl-[acyl-carrier protein] + NADP+ (R07763, EC 1.1.1.100). Catalysed by 3-oxoacyl-[acyl-carrier protein] reductase: HYG79_14790, HYG79_15775, fabG, HYG79_06370, HYG79_06580, HYG79_06735.
* (3R)-3-Hydroxyoctadecanoyl-[acyl-carrier protein] <=> (2E)-Octadecenoyl-[acp]. (3R)-3-Hydroxyoctadecanoyl-[acyl-carrier protein] <=> (2E)-Octadecenoyl-[acp] + H2O (R07764, EC 2.3.1.-, 4.2.1.-). Catalysed by 3-hydroxyacyl-[acyl-carrier-protein] dehydratase: HYG79_16875.
* (2E)-Octadecenoyl-[acp] <=> Octadecanoyl-[acyl-carrier protein]. (2E)-Octadecenoyl-[acp] + NADH + H+ <=> Octadecanoyl-[acyl-carrier protein] + NAD+ (R07765, EC 1.3.1.9). Catalysed by enoyl-[acyl-carrier protein] reductase I: HYG79_00255; enoyl-[acyl-carrier protein] reductase II: HYG79_14010.
* Octadecanoyl-[acyl-carrier protein] => Oleoyl-[acyl-carrier protein]. Octadecanoyl-[acyl-carrier protein] + 2 Reduced ferredoxin + Oxygen + 2 H+ <=> Oleoyl-[acyl-carrier protein] + 2 Oxidized ferredoxin + 2 H2O (R03370, EC 1.14.19.2). Catalysed by acyl-[acyl-carrier protein] desaturase: HYG79_09225.
* Hexadecanoyl-[acp] => Hexadecenoyl-[acyl-carrier protein]. Hexadecanoyl-[acp] + 2 Reduced ferredoxin + Oxygen + 2 H+ <=> Hexadecenoyl-[acyl-carrier protein] + 2 Oxidized ferredoxin + 2 H2O (R08161, EC 1.14.19.2). Catalysed by acyl-[acyl-carrier protein] desaturase: HYG79_09225.
* Long-chain fatty acid => Long-chain acyl-CoA. ATP + Long-chain fatty acid + CoA <=> AMP + Diphosphate + Long-chain acyl-CoA (R00390, EC 6.2.1.3). Catalysed by long-chain-fatty-acid---CoA ligase: HYG79_00840.

[Other genes on the map]
* HYG79_15450: acyl carrier protein [K02078]
* HYG79_15485: acyl carrier protein [K02078]
* HYG79_16865: acyl carrier protein [K02078]
* HYG79_09035: acyl carrier protein [K02078]

[Modules complete in this genome]
* beta-Oxidation, acyl-CoA synthesis (M00086)
* Fatty acid biosynthesis, initiation (M00082)
* Fatty acid biosynthesis, elongation (M00083)
